Phosphatidylethanolamine biosynthesis in Chromobacterium paludis

Class: Phospholipid metabolism. Proteins placed by automatic annotation (unreviewed entries).

Sub-pathway: phosphatidylethanolamine from CDP-diacylglycerol
Step 2 of 2: phosphatidylserine decarboxylase (EC 4.1.1.65). Genes: psd (FYK34_15760, A0A5C1DJN6)
  a 1,2-diacyl-sn-glycero-3-phospho-L-serine + H(+) = a 1,2-diacyl-sn-glycero-3-phosphoethanolamine + CO2 [RHEA:20828]
